A KEGG organism pathway
Organism: Colobus angolensis palliatus (Angola colobus) (Eukaryotes > Animals > Mammals > Primates) (part 2 of 2)
Projected from a reference pathway through KEGG orthologs, so not all of it need apply to this organism.

[Genes]
- TP53 (105523626): cellular tumor antigen p53 isoform X1 [K04451]
- MAX (105517267): protein max isoform X1 [K04453]
- 105526262: LOW QUALITY PROTEIN: protein max-like [K04453]
- AKT1 (105518411): RAC-alpha serine/threonine-protein kinase isoform X1 [K04456; EC 2.7.11.1]
- AKT2 (105519178): RAC-beta serine/threonine-protein kinase [K04456; EC 2.7.11.1]
- AKT3 (105521497): RAC-gamma serine/threonine-protein kinase isoform X1 [K04456; EC 2.7.11.1]
- MECOM (105516737): MDS1 and EVI1 complex locus protein EVI1 isoform X1 [K04462; EC 2.1.1.367]
- CHUK (105507149): inhibitor of nuclear factor kappa-B kinase subunit alpha [K04467; EC 2.7.11.10]
- NFKB2 (105507106): nuclear factor NF-kappa-B p100 subunit isoform X1 [K04469]
- RAD51 (105505024): DNA repair protein RAD51 homolog 1 [K04482]
- TCF7L1 (105527514): transcription factor 7-like 1 isoform X1 [K04490]
- TCF7L2 (105501828): transcription factor 7-like 2 [K04491]
- LEF1 (105514397): lymphoid enhancer-binding factor 1 isoform X1 [K04492]
- CTBP2 (105503335): C-terminal-binding protein 2 isoform X1 [K04496; EC 1.1.1.428]
- CTBP1 (105508025): C-terminal-binding protein 1 [K04496; EC 1.1.1.428]
- CREBBP (105517600): CREB-binding protein [K04498; EC 2.3.1.48]
- EP300 (105527738): LOW QUALITY PROTEIN: histone acetyltransferase p300 [K04498; EC 2.3.1.48]
- SMAD2 (105517011): mothers against decapentaplegic homolog 2 isoform X1 [K04500]
- SMAD4 (105502346): mothers against decapentaplegic homolog 4 [K04501]
- CCND1 (105512055): G1/S-specific cyclin-D1 isoform X1 [K04503]
- PPARD (105514190): peroxisome proliferator-activated receptor delta [K04504]
- RHOC (105505346): rho-related GTP-binding protein RhoC isoform X1 [K04513]
- RHOA (105509706): transforming protein RhoA isoform X1 [K04513]
- ROCK1 (105523045): rho-associated protein kinase 1 [K04514; EC 2.7.11.39]
- CAMK2G (105502029): calcium/calmodulin-dependent protein kinase type II subunit gamma [K04515; EC 2.7.11.17]
- CAMK2A (105504229): calcium/calmodulin-dependent protein kinase type II subunit alpha isoform X1 [K04515; EC 2.7.11.17]
- CAMK2B (105515058): calcium/calmodulin-dependent protein kinase type II subunit beta [K04515; EC 2.7.11.17]
- CAMK2D (105516259): calcium/calmodulin-dependent protein kinase type II subunit delta isoform X1 [K04515; EC 2.7.11.17]
- GNB1 (105503945): guanine nucleotide-binding protein G(I)/G(S)/G(T) subunit beta-1 [K04536]
- GNB2 (105513099): guanine nucleotide-binding protein G(I)/G(S)/G(T) subunit beta-2 [K04537]
- 105523712: guanine nucleotide-binding protein subunit beta-4 [K04538]
- GNB5 (105502226): guanine nucleotide-binding protein subunit beta-5 [K04539]
- GNG3 (105512258): guanine nucleotide-binding protein G(I)/G(S)/G(O) subunit gamma-3 [K04540]
- GNG5 (105507261): guanine nucleotide-binding protein G(I)/G(S)/G(O) subunit gamma-5 [K04542]
- GNG11 (105521045): guanine nucleotide-binding protein G(I)/G(S)/G(O) subunit gamma-11 [K04546]
- GNGT1 (105521044): guanine nucleotide-binding protein G(T) subunit gamma-T1 [K04548]
- GNGT2 (105524588): guanine nucleotide-binding protein G(I)/G(S)/G(O) subunit gamma-T2 [K04549]
- BCL2L1 (105524720): bcl-2-like protein 1 [K04570]
- GNAI1 (105501681): guanine nucleotide-binding protein G(i) subunit alpha-1 [K04630]
- GNAI2 (105509681): guanine nucleotide-binding protein G(i) subunit alpha-2 isoform X1 [K04630]
- GNAI3 (105516095): guanine nucleotide-binding protein G(k) subunit alpha [K04630]
- 105506399: neuroendocrine secretory protein 55 [K04632]
- 105506400: guanine nucleotide-binding protein G(s) subunit alpha isoform X1 [K04632]
- GNAQ (105520744): guanine nucleotide-binding protein G(q) subunit alpha [K04634]
- GNA11 (105527658): guanine nucleotide-binding protein subunit alpha-11 [K04635]
- GNA13 (105508914): guanine nucleotide-binding protein subunit alpha-13 [K04639]
- BMP4 (105525983): bone morphogenetic protein 4 [K04662]
- TGFBR1 (105509956): TGF-beta receptor type-1 [K04674; EC 2.7.11.30]
- SP1 (105503673): transcription factor Sp1 [K04684]
- CDKN2B (105503429): cyclin-dependent kinase 4 inhibitor B isoform X1 [K04685]
- IFNG (105502648): interferon gamma [K04687]
- RPS6KB2 (105512091): ribosomal protein S6 kinase beta-2 [K04688; EC 2.7.11.1]
- RPS6KB1 (105520079): ribosomal protein S6 kinase beta-1 isoform X1 [K04688; EC 2.7.11.1]
- STAT3 (105503009): signal transducer and activator of transcription 3 [K04692]
- PIM1 (105514257): serine/threonine-protein kinase pim-1 [K04702; EC 2.7.11.1]
- CBL (105501218): E3 ubiquitin-protein ligase CBL [K04707; EC 2.3.2.27]
- XIAP (105508138): E3 ubiquitin-protein ligase XIAP [K04725; EC 2.3.2.27]
- BID (105514348): BH3-interacting domain death agonist [K04726]
- NFKBIA (105500419): NF-kappa-B inhibitor alpha [K04734]
- RELA (105512156): transcription factor p65 [K04735]
- IL3 (105518178): interleukin-3 [K04736]
- 105500637: interleukin-3 receptor subunit alpha-like [K04737]
- CSF2RB (105527816): cytokine receptor common subunit beta [K04738]
- IL6R (105502117): interleukin-6 receptor subunit alpha [K05055]
- IL6ST (105512469): interleukin-6 receptor subunit beta [K05060]
- CSF3R (105521209): granulocyte colony-stimulating factor receptor isoform X1 [K05061]
- IL12RB1 (105500332): interleukin-12 receptor subunit beta-1 isoform X1 [K05063]
- IL12RB2 (105508082): interleukin-12 receptor subunit beta-2 [K05064]
- IL23R (105508078): interleukin-23 receptor [K05065]
- 105513134: LOW QUALITY PROTEIN: granulocyte-macrophage colony-stimulating factor receptor subunit alpha-like [K05066]
- IL5RA (105508372): interleukin-5 receptor subunit alpha isoform X1 [K05067]
- IL2RA (105522527): interleukin-2 receptor subunit alpha isoform X1 [K05068]
- IL2RB (105527810): interleukin-2 receptor subunit beta isoform X1 [K05069]
- IL2RG (105512612): cytokine receptor common subunit gamma isoform X1 [K05070]
- IL4R (105505602): interleukin-4 receptor subunit alpha isoform X1 [K05071]
- IL7R (105513481): interleukin-7 receptor subunit alpha [K05072]
- IL15RA (105522548): LOW QUALITY PROTEIN: interleukin-15 receptor subunit alpha [K05074]
- IL13RA1 (105516478): interleukin-13 receptor subunit alpha-1 [K05076]
- EPOR (105520838): erythropoietin receptor [K05079]
- ERBB2 (105503119): receptor tyrosine-protein kinase erbB-2 isoform X1 [K05083; EC 2.7.10.1]
- IGF1R (105523056): insulin-like growth factor 1 receptor [K05087; EC 2.7.10.1]
- PDGFRB (105504227): platelet-derived growth factor receptor beta isoform X1 [K05089; EC 2.7.10.1]
- CSF1R (105504224): macrophage colony-stimulating factor 1 receptor [K05090; EC 2.7.10.1]
- KIT (105525907): mast/stem cell growth factor receptor Kit isoform X1 [K05091; EC 2.7.10.1]
- FLT3 (105523475): receptor-type tyrosine-protein kinase FLT3 isoform X1 [K05092; EC 2.7.10.1]
- FGFR2 (105503366): fibroblast growth factor receptor 2 isoform X1 [K05093; EC 2.7.10.1]
- FGFR3 (105508015): fibroblast growth factor receptor 3 isoform X1 [K05094; EC 2.7.10.1]
- FGFR4 (105515122): fibroblast growth factor receptor 4 [K05095; EC 2.7.10.1]
- FLT4 (105518645): vascular endothelial growth factor receptor 3 isoform X1 [K05097; EC 2.7.10.1]
- MET (105508514): hepatocyte growth factor receptor [K05099; EC 2.7.10.1]
- ALK (105525050): ALK tyrosine kinase receptor [K05119; EC 2.7.10.1]
- RET (105520189): proto-oncogene tyrosine-protein kinase receptor Ret [K05126; EC 2.7.10.1]
- IFNAR1 (105524762): interferon alpha/beta receptor 1 [K05130]
- IFNAR2 (105524754): interferon alpha/beta receptor 2 isoform X1 [K05131]
- IFNGR1 (105526167): interferon gamma receptor 1 [K05132]
- IFNGR2 (105524763): interferon gamma receptor 2 [K05133]
- IL6 (105513330): interleukin-6 isoform X1 [K05405]
- IL12A (105523976): interleukin-12 subunit alpha isoform X1 [K05406]
- 105503436: interferon alpha-1/13 [K05414]
- IFNA8 (105503438): interferon alpha-8 [K05414]
- IFNA2 (105503439): interferon alpha-2 [K05414]
- 105503440: interferon alpha-1/13-like [K05414]
- 105503441: interferon alpha-1/13-like [K05414]
- 105503442: interferon alpha-6 [K05414]
- IFNA14 (105503444): interferon alpha-14 [K05414]
- 105503445: interferon alpha-4 [K05414]
- 105503446: interferon alpha-4-like [K05414]
- 105503447: interferon alpha-17-like [K05414]
- 105503449: interferon alpha-10 [K05414]
- IL12B (105515783): interleukin-12 subunit beta [K05425]
- IL23A (105500548): interleukin 23 subunit alpha [K05426]
- IL5 (105518189): interleukin-5 [K05428]
- IL2 (105516414): interleukin-2 [K05429]
- IL4 (105518194): interleukin-4 isoform X1 [K05430]
- IL7 (105508296): interleukin-7 isoform X1 [K05431]
- IL15 (105521587): interleukin 15 [K05433]
- IL13 (105518192): interleukin 13 [K05435]
- EPO (105513101): erythropoietin [K05437]
- VEGFA (105524898): vascular endothelial growth factor A isoform X1 [K05448]
- VEGFD (105523129): vascular endothelial growth factor D [K05449]
- VEGFC (105524499): vascular endothelial growth factor C [K05449]
- FLT3LG (105514768): fms-related tyrosine kinase 3 ligand isoform X1 [K05454]
- IGF1 (105506748): insulin-like growth factor I isoform X1 [K05459]
- HGF (105501675): hepatocyte growth factor isoform X1 [K05460]
- KITLG (105525591): kit ligand isoform X1 [K05461]
- 105511892: laminin subunit gamma-1 [K05635]
- LAMB1 (105516115): laminin subunit beta-1 [K05636]
- LAMA2 (105518612): laminin subunit alpha-2 [K05637]
- LAMA1 (105523104): laminin subunit alpha-1 [K05637]
- NFE2L2 (105513175): nuclear factor erythroid 2-related factor 2 [K05638]
- CDH1 (105504620): cadherin-1 [K05689]
- CTNNA1 (105506982): catenin alpha-1 isoform X1 [K05691]
- CTNNA2 (105527399): catenin alpha-2 isoform X1 [K05691]
- FN1 (105504788): fibronectin [K05717]
- ITGB1 (105521847): integrin beta-1 [K05719]
- PTK2 (105509031): focal adhesion kinase 1 [K05725; EC 2.7.10.2]
- PLCB2 (105505028): 1-phosphatidylinositol 4,5-bisphosphate phosphodiesterase beta-2 [K05858; EC 3.1.4.11]
- PLCB1 (105510999): 1-phosphatidylinositol 4,5-bisphosphate phosphodiesterase beta-1 [K05858; EC 3.1.4.11]
- PLCB3 (105512214): 1-phosphatidylinositol 4,5-bisphosphate phosphodiesterase beta-3 [K05858; EC 3.1.4.11]
- PLCB4 (105516588): 1-phosphatidylinositol 4,5-bisphosphate phosphodiesterase beta-4 isoform X1 [K05858; EC 3.1.4.11]
- PLCG2 (105511970): 1-phosphatidylinositol 4,5-bisphosphate phosphodiesterase gamma-2 [K05859; EC 3.1.4.11]
- DLL1 (105506678): delta-like protein 1 [K06051]
- DLL3 (105519229): LOW QUALITY PROTEIN: delta-like protein 3 [K06051]
- DLL4 (105522224): delta-like protein 4 [K06051]
- JAG1 (105516599): protein jagged-1 [K06052]
- HES1 (105525534): transcription factor HES-1 [K06054]
- HDAC2 (105506760): histone deacetylase 2 isoform X1 [K06067; EC 3.5.1.98]
- HDAC1 (105521274): histone deacetylase 1 [K06067; EC 3.5.1.98]
- PTCH1 (105501521): patched 1 [K06225]
- SMO (105510047): smoothened [K06226]
- SUFU (105522778): suppressor of fused [K06229]
- GLI3 (105513582): zinc finger protein GLI3 [K06230]
- HHIP (105522541): hedgehog interacting protein [K06231]
- COL4A2 (105505899): collagen alpha-2(IV) chain [K06237]
- COL4A1 (105505963): collagen alpha-1(IV) chain [K06237]
- COL4A5 (105518615): collagen alpha-5(IV) chain isoform X1 [K06237]
- COL4A4 (105518868): collagen alpha-4(IV) chain [K06237]
- COL4A3 (105518869): collagen alpha-3(IV) chain [K06237]
- COL4A6 (105523763): collagen alpha-6(IV) chain [K06237]
- LAMA5 (105506417): LOW QUALITY PROTEIN: laminin subunit alpha-5 [K06240]
- LAMA3 (105509784): laminin subunit alpha-3 isoform X1 [K06240]
- LAMA4 (105506752): laminin subunit alpha-4 isoform X1 [K06241]
- LAMB2 (105509715): laminin subunit beta-2 [K06243]
- LAMB3 (105508979): laminin subunit beta-3 [K06244]
- LAMB4 (105516136): laminin subunit beta-4 [K06245]
- LAMC2 (105501365): laminin subunit gamma-2 [K06246]
- LAMC3 (105504146): laminin subunit gamma-3 [K06247]
- ITGA2B (105510369): integrin alpha-IIb [K06476]
- ITGA2 (105509855): integrin alpha-2 isoform X1 [K06481]
- ITGA3 (105524607): integrin alpha-3 [K06482]
- ITGA6 (105514539): integrin alpha-6 [K06485]
- ITGAV (105507806): integrin alpha-V isoform X1 [K06487]
- RB1 (105510064): retinoblastoma-associated protein [K06618]
- ABL1 (105504013): tyrosine-protein kinase ABL1 isoform X1 [K06619; EC 2.7.10.2]
- E2F3 (105526691): transcription factor E2F3 [K06620]
- 105503427: cyclin-dependent kinase inhibitor 2A [K06621]
- CDKN1B (105520264): cyclin-dependent kinase inhibitor 1B isoform X1 [K06624]
- CDKN1A (105514162): cyclin-dependent kinase inhibitor 1 isoform X1 [K06625]
- CCNE2 (105508203): G1/S-specific cyclin-E2 isoform X1 [K06626]
- CCNE1 (105516826): G1/S-specific cyclin-E1 isoform X1 [K06626]
- CCNA1 (105512542): cyclin-A1 isoform X1 [K06627]
- CCNA2 (105516411): cyclin-A2 [K06627]
- MDM2 (105502659): E3 ubiquitin-protein ligase Mdm2 isoform X1 [K06643; EC 2.3.2.27]
- DCC (105518131): deleted in colorectal carcinoma [K06765]
- FOXO1 (105512518): forkhead box protein O1 [K07201]
- MTOR (105507357): serine/threonine-protein kinase mTOR [K07203; EC 2.7.11.1]
- IKBKB (105525125): inhibitor of nuclear factor kappa-B kinase subunit beta isoform X1 [K07209; EC 2.7.11.10]
- IKBKG (105527033): NF-kappa-B essential modulator [K07210]
- SLC2A1 (105514086): solute carrier family 2, facilitated glucose transporter member 1 [K07299]
- ARHGEF12 (105501223): rho guanine nucleotide exchange factor 12 [K07532]
- GNB3 (105519004): guanine nucleotide-binding protein G(I)/G(S)/G(T) subunit beta-3 [K07825]
- GNG2 (105525968): guanine nucleotide-binding protein G(I)/G(S)/G(O) subunit gamma-2 isoform X1 [K07826]
- KRAS (105515217): GTPase KRas isoform X1 [K07827]
- 105504520: GTPase NRas [K07828]
- NRAS (105505387): GTPase NRas [K07828]
- RALA (105513593): ras-related protein Ral-A [K07834]
- RALB (105511507): ras-related protein Ral-B isoform X1 [K07835]
- RAC2 (105527808): ras-related C3 botulinum toxin substrate 2 [K07860]
- RAC3 (105527815): ras-related C3 botulinum toxin substrate 3 isoform X1 [K07861]
- RASSF5 (105508551): Ras association domain-containing protein 5 [K08015]
- ADCY1 (105515072): adenylate cyclase type 1 [K08041; EC 4.6.1.1]
- ADCY2 (105510962): adenylate cyclase type 2 [K08042; EC 4.6.1.1]
- ADCY3 (105518129): adenylate cyclase type 3 [K08043; EC 4.6.1.1]
- ADCY4 (105503715): adenylate cyclase type 4 [K08044; EC 4.6.1.1]
- ADCY5 (105517990): adenylate cyclase type 5 isoform X1 [K08045; EC 4.6.1.1]
- ADCY6 (105507648): adenylate cyclase type 6 isoform X1 [K08046; EC 4.6.1.1]
- ADCY7 (105514953): adenylate cyclase type 7 isoform X1 [K08047; EC 4.6.1.1]
- ADCY8 (105509064): adenylate cyclase type 8 isoform X1 [K08048; EC 4.6.1.1]
- ADCY9 (105525627): adenylate cyclase type 9 [K08049; EC 4.6.1.1]
- HIF1A (105526053): hypoxia-inducible factor 1 alpha [K08268]
- RUNX1 (105517495): runt-related transcription factor 1 [K08367]
- LPAR5 (105518801): lysophosphatidic acid receptor 5 [K08390]
- RXRA (105503967): retinoic acid receptor RXR-alpha isoform X1 [K08524]
- RXRB (105514236): retinoic acid receptor RXR-beta isoform X1 [K08525]
- RXRG (105505513): retinoic acid receptor RXR-gamma isoform X1 [K08526]
- RARA (105503096): retinoic acid receptor alpha [K08527]
- RARB (105521895): retinoic acid receptor beta isoform X1 [K08528]
- PPARG (105519098): peroxisome proliferator-activated receptor gamma [K08530]
- ESR1 (105513022): estrogen receptor isoform X1 [K08550]
- ESR2 (105526066): estrogen receptor beta isoform X1 [K08551]
- AR (105526094): androgen receptor [K08557]
- BIRC5 (105521103): baculoviral IAP repeat-containing protein 5 isoform X1 [K08731]
- APPL1 (105515469): DCC-interacting protein 13-alpha [K08733]
- MLH1 (105519831): LOW QUALITY PROTEIN: DNA mismatch repair protein Mlh1 [K08734]
- MSH2 (105507514): DNA mismatch repair protein MSH2 [K08735]
- MSH3 (105506262): DNA mismatch repair protein MSH3 [K08736]
- MSH6 (105507396): DNA mismatch repair protein MSH6 [K08737]
- 105509147: cytochrome c-like [K08738]
- 105509351: cytochrome c [K08738]
- 105516629: cytochrome c-like [K08738]
- 105521896: cytochrome c-like [K08738]
- RALBP1 (105507897): ralA-binding protein 1 [K08773]
- TGFA (105514084): protransforming growth factor alpha isoform X1 [K08774]
- BRCA2 (105515183): breast cancer type 2 susceptibility protein [K08775]
- DAPK2 (105510570): death-associated protein kinase 2 [K08803; EC 2.7.11.1]
- DAPK3 (105512830): death-associated protein kinase 3 [K08803; EC 2.7.11.1]
- DAPK1 (105514488): death-associated protein kinase 1 isoform X1 [K08803; EC 2.7.11.1]
- PIM2 (105515003): serine/threonine-protein kinase pim-2 [K08806; EC 2.7.11.1]
- ARAF (105509473): serine/threonine-protein kinase A-Raf [K08845; EC 2.7.11.1]
- BCR (105521972): LOW QUALITY PROTEIN: breakpoint cluster region protein [K08878; EC 2.7.11.1]
- HEY1 (105508293): hairy/enhancer-of-split related with YRPW motif protein 1 isoform X1 [K09091]
- HEY2 (105513566): hairy/enhancer-of-split related with YRPW motif protein 2 isoform X1 [K09091]
- HEYL (105521173): hairy/enhancer-of-split related with YRPW motif-like protein isoform X1 [K09091]
- EPAS1 (105507406): endothelial PAS domain-containing protein 1 [K09095]
- ARNT (105508846): aryl hydrocarbon receptor nuclear translocator [K09097]
- NCOA1 (105518120): nuclear receptor coactivator 1 [K09101; EC 2.3.1.48]
- CCDC6 (105519908): coiled-coil domain-containing protein 6 [K09288]
- 105506996: nuclear receptor coactivator 4 [K09289]
- NCOA4 (105517723): nuclear receptor coactivator 4 [K09289]
- TPM3 (105501997): tropomyosin alpha-3 chain isoform X1 [K09290]
- 105509672: tropomyosin alpha-3 chain-like isoform X1 [K09290]
- 105514649: tropomyosin alpha-3 chain-like isoform X1 [K09290]
- 105523059: tropomyosin alpha-3 chain-like isoform X1 [K09290]
- TPR (105506144): nucleoprotein TPR [K09291]
- TFG (105504672): protein TFG [K09292]
- PAX8 (105524290): paired box protein 8 [K09293]
- NKX3-1 (105526578): homeobox protein Nkx-3.1 [K09348]
- E2F2 (105514294): transcription factor E2F2 [K09389]
- SPI1 (105527135): transcription factor PU.1 [K09438]
- MITF (105515350): microphthalmia-associated transcription factor [K09455]
- HSP90B1 (105506873): endoplasmin [K09487]
- 105510280: LOW QUALITY PROTEIN: putative endoplasmin-like protein [K09487]
- EGLN1 (105505470): egl nine homolog 1 [K09592; EC 1.14.11.29]
- EGLN3 (105511691): egl nine homolog 3 [K09592; EC 1.14.11.29]
- EGLN2 (105519193): egl nine homolog 2 [K09592; EC 1.14.11.29]
- AGT (105505479): angiotensinogen isoform X1 [K09821]
- TRAF4 (105510844): TNF receptor-associated factor 4 [K09848]
- TRAF5 (105509216): TNF receptor-associated factor 5 isoform X1 [K09849]
- RASSF1 (105509668): Ras association domain-containing protein 1 [K09850]
- CXCL8 (105501285): interleukin-8 [K10030]
- CXCL12 (105520175): stromal cell-derived factor 1 isoform X1 [K10031]
- RUNX1T1 (105508227): LOW QUALITY PROTEIN: protein CBFA2T1 [K10053]
- PML (105505178): protein PML isoform X1 [K10054; EC 2.3.2.-]
- ZBTB16 (105501048): zinc finger and BTB domain-containing protein 16 [K10055]
- JUP (105503031): junction plakoglobin [K10056]
- PMAIP1 (105517066): phorbol-12-myristate-13-acetate-induced protein 1 [K10131]
- BBC3 (105526954): Bcl-2-binding component 3 [K10132]
- DDB2 (105527128): DNA damage-binding protein 2 isoform X1 [K10140]
- CCND2 (105503930): G1/S-specific cyclin-D2 [K10151]
- CCND3 (105513014): G1/S-specific cyclin-D3 isoform X1 [K10152]
- KEAP1 (105520867): kelch-like ECH-associated protein 1 [K10456]
- ZBTB17 (105510227): zinc finger and BTB domain-containing protein 17 isoform X1 [K10500]
- PTCH2 (105514678): patched 2 [K11101]
- TERT (105519702): telomerase reverse transcriptase [K11126; EC 2.7.7.49]
- JAK1 (105510845): tyrosine-protein kinase JAK1 [K11217; EC 2.7.10.2]
- JAK3 (105500328): tyrosine-protein kinase JAK3 [K11218; EC 2.7.10.2]
- STAT1 (105507777): signal transducer and activator of transcription 1-alpha/beta isoform X1 [K11220]
- STAT2 (105500610): signal transducer and activator of transcription 2 [K11221]
- STAT4 (105507775): signal transducer and activator of transcription 4 [K11222]
- STAT5A (105503010): signal transducer and activator of transcription 5A [K11223]
- 105503146: signal transducer and activator of transcription 5B [K11224]
- STAT6 (105500517): signal transducer and activator of transcription 6 [K11225]
- NCOA3 (105502389): nuclear receptor coactivator 3 isoform X1 [K11256; EC 2.3.1.48]
- PTGS2 (105506149): prostaglandin G/H synthase 2 [K11987; EC 1.14.99.1]
- SHH (105511473): sonic hedgehog protein [K11988]
- ARHGEF1 (105507862): rho guanine nucleotide exchange factor 1 [K12330]
- ARHGEF11 (105502093): rho guanine nucleotide exchange factor 11 isoform X1 [K12331]
- RASGRP2 (105512200): RAS guanyl-releasing protein 2 [K12361]
- RASGRP3 (105507492): ras guanyl-releasing protein 3 [K12362]
- RASGRP4 (105519212): RAS guanyl-releasing protein 4 [K12363]
- NOS2 (105520008): nitric oxide synthase, inducible [K13241; EC 1.14.13.39]
- TGFB1 (105507882): transforming growth factor beta-1 [K13375]
- TGFB2 (105502787): transforming growth factor beta-2 isoform X1 [K13376]
- TGFB3 (105517128): transforming growth factor beta-3 [K13377]
- IGF2 (105503231): insulin-like growth factor II [K13769]
- BAK1 (105514219): bcl-2 homologous antagonist/killer isoform X1 [K14021]
- EML4 (105507433): echinoderm microtubule-associated protein-like 4 [K15420]
- ARNT2 (105509223): aryl hydrocarbon receptor nuclear translocator 2 [K15589]
- BIRC3 (105500933): baculoviral IAP repeat-containing protein 3 [K16060]
- BIRC2 (105500934): baculoviral IAP repeat-containing protein 2 isoform X1 [K16060]
- BIRC7 (105506343): baculoviral IAP repeat-containing protein 7 isoform X1 [K16061]
- BCL2L11 (105519653): bcl-2-like protein 11 [K16341]
- EDN1 (105526645): endothelin-1 [K16366]
- GLI1 (105500506): zinc finger protein GLI1 [K16797]
- GLI2 (105511509): zinc finger protein GLI2 [K16798]
- VEGFB (105512347): vascular endothelial growth factor B [K16858]
- PGF (105517147): placenta growth factor isoform X1 [K16859]
- PDGFB (105527767): platelet-derived growth factor subunit B [K17386]
- ROCK2 (105525318): rho-associated protein kinase 2 isoform X1 [K17388; EC 2.7.11.39]
- E2F1 (105525035): transcription factor E2F1 [K17454]
- FGF1 (105510120): fibroblast growth factor 1 isoform X1 [K18496]
- FGF2 (105516422): fibroblast growth factor 2 [K18497]
- KIF7 (105516238): kinesin family member 7 [K18806]
- PLEKHG5 (105509159): pleckstrin homology domain-containing family G member 5 [K19464]
- PRKCB (105523456): protein kinase C beta type [K19662; EC 2.7.11.13]
- PRKCG (105524211): protein kinase C gamma type isoform X1 [K19663; EC 2.7.11.13]
- NOTCH2 (105505250): neurogenic locus notch homolog protein 2 [K20994]
- NOTCH3 (105519866): neurogenic locus notch homolog protein 3 [K20995]
- NOTCH4 (105513776): neurogenic locus notch homolog protein 4 isoform X1 [K20996]
- BMP2 (105511004): bone morphogenetic protein 2 [K21283]
- JAG2 (105518538): protein jagged-2 [K21635]
- TXNRD1 (105506938): thioredoxin reductase 1, cytoplasmic [K22182; EC 1.8.1.9]
- TXNRD3 (105517965): thioredoxin reductase 3 isoform X1 [K22182; EC 1.8.1.9]
- 105523716: thioredoxin reductase 2, mitochondrial [K22182; EC 1.8.1.9]
- FGF23 (105503933): fibroblast growth factor 23 [K22428]
- FGF21 (105514795): fibroblast growth factor 21 [K22429]
- FGF19 (105512318): fibroblast growth factor 19 [K22603]
- SMAD3 (105510522): mothers against decapentaplegic homolog 3 isoform X1 [K23605]
- GSTP1 (105512082): glutathione S-transferase P isoform X1 [K23790; EC 2.5.1.18]

The pathway described above: Pathways in cancer - Colobus angolensis palliatus (Angola colobus)
KEGG pathway cang05200
